Algoriphagus yeomjeoni DEN5
===========================

Carbohydrate-active enzymes of this genome, by CAZy family (locus or protein name [GenBank protein]).
Taxonomy ID: 291403
Lineage: cellular organisms; Bacteria; Pseudomonadati; FCB group; Bacteroidota/Chlorobiota group; Bacteroidota; Cytophagia; Cytophagales; Cyclobacteriaceae; Algoriphagus
Glycoside Hydrolases (GH) in 64 proteins; GlycosylTransferases (GT) in 63 proteins; Polysaccharide Lyases (PL) in 8 proteins; Carbohydrate Esterases (CE) in 14 proteins; Carbohydrate-Binding Modules (CBM) in 10 proteins

GH2 (1): ACPUEN_13930 [XRN91541.1]
GH3 (3): ACPUEN_08795 [XRN94543.1]; ACPUEN_05595 [XRN93921.1]; ACPUEN_15260 [XRN91797.1]
GH5 (4): ACPUEN_05770 [XRN93955.1]; ACPUEN_09045 [XRN94593.1]; ACPUEN_05605 [XRN93923.1]; ACPUEN_20105 [XRN92743.1]
GH9 (1): ACPUEN_05745 [XRN93950.1]
GH10 (1): ACPUEN_02680 [XRN93356.1]
GH10+GH10+CBM4+CBM4 (1): ACPUEN_02665 [XRN93353.1]
GH13 (1): ACPUEN_07125 [XRN94221.1]
GH15 (1): ACPUEN_17845 [XRN92306.1]
GH16 (3): ACPUEN_10655 [XRN90902.1]; ACPUEN_12705 [XRN91299.1]; ACPUEN_13470 [XRN91449.1]
GH18 (1): ACPUEN_01445 [XRN93113.1]
GH20 (3): ACPUEN_08955 [XRN94575.1]; ACPUEN_04085 [XRN93629.1]; ACPUEN_00370 [XRN92905.1]
GH23 (2): ACPUEN_13410 [XRN91437.1]; ACPUEN_15500 [XRN91845.1]
GH23+CBM50+CBM50 (2): ACPUEN_10145 [XRN90803.1]; ACPUEN_09190 [XRN94622.1]
GH25 (1): ACPUEN_17760 [XRN92289.1]
GH28 (2): ACPUEN_16070 [XRN91959.1]; ACPUEN_10400 [XRN90852.1]
GH29 (4): ACPUEN_16390 [XRN92022.1]; ACPUEN_08200 [XRN94428.1]; ACPUEN_15320 [XRN91809.1]; ACPUEN_04950 [XRN93795.1]
GH30 (1): ACPUEN_02735 [XRN93366.1]
GH31 (1): ACPUEN_08715 [XRN94527.1]
GH32 (1): ACPUEN_03515 [XRN93518.1]
GH33 (2): ACPUEN_00185 [XRN92871.1]; ACPUEN_00365 [XRN92904.1]
GH39 (1): ACPUEN_09595 [XRN94701.1]
GH43 (8): ACPUEN_05630 [XRN93928.1]; ACPUEN_07300 [XRN94255.1]; ACPUEN_15560 [XRN91857.1]; ACPUEN_08755 [XRN94535.1]; ACPUEN_04470 [XRN93705.1]; ACPUEN_13945 [XRN91544.1]; ACPUEN_00105 [XRN92857.1]; ACPUEN_13995 [XRN91553.1]
GH43+CBM91 (1): ACPUEN_13940 [XRN91543.1]
GH57 (1): ACPUEN_17640 [XRN92266.1]
GH67 (1): ACPUEN_02060 [XRN93234.1]
GH78 (1): ACPUEN_05570 [XRN93916.1]
GH88 (1): ACPUEN_19245 [XRN92573.1]
GH92 (1): ACPUEN_09610 [XRN94704.1]
GH95 (2): ACPUEN_02610 [XRN93342.1]; ACPUEN_01965 [XRN93216.1]
GH105 (1): ACPUEN_10410 [XRN90854.1]
GH106 (1): ACPUEN_05670 [XRN93935.1]
GH109 (1): ACPUEN_01890 [XRN93201.1]
GH113 (1): ACPUEN_01870 [XRN93197.1]
GH115 (1): ACPUEN_01645 [XRN93153.1]
GH133 (1): ACPUEN_17650 [XRN92268.1]
GH140 (1): ACPUEN_01920 [XRN93207.1]
GH171 (1): ACPUEN_01310 [XRN93086.1]
GH177 (1): ACPUEN_15380 [XRN91821.1]
GHnc (1): ACPUEN_08865 [XRN94557.1]
GT1 (2): ACPUEN_03520 [XRN93519.1]; ACPUEN_08850 [XRN94554.1]
GT2 (25): ACPUEN_07775 [XRN94346.1]; ACPUEN_11205 [XRN91008.1]; ACPUEN_18295 [XRN92392.1]; ACPUEN_12060 [XRN91176.1]; ACPUEN_02515 [XRN93323.1]; ACPUEN_04735 [XRN93757.1]; ACPUEN_12055 [XRN91175.1]; ACPUEN_06105 [XRN94022.1]; ACPUEN_06520 [XRN94103.1]; ACPUEN_01835 [XRN93190.1]; ACPUEN_09275 [XRN94639.1]; ACPUEN_07490 [XRN94290.1]; ACPUEN_04575 [XRN93725.1]; ACPUEN_07695 [XRN94330.1]; ACPUEN_07515 [XRN94295.1]; ACPUEN_07770 [XRN94345.1]; ACPUEN_04995 [XRN93804.1]; ACPUEN_07790 [XRN94349.1]; ACPUEN_16420 [XRN92028.1]; ACPUEN_07545 [XRN94300.1]; ACPUEN_18275 [XRN92388.1]; ACPUEN_07800 [XRN94351.1]; ACPUEN_04980 [XRN93801.1]; ACPUEN_01830 [XRN93189.1]; ACPUEN_15675 [XRN91880.1]
GT4 (19): ACPUEN_07430 [XRN94279.1]; ACPUEN_15650 [XRN91875.1]; ACPUEN_07720 [XRN94335.1]; ACPUEN_18850 [XRN92499.1]; ACPUEN_06495 [XRN94098.1]; ACPUEN_15340 (BshA) [XRN91813.1]; ACPUEN_07715 [XRN94334.1]; ACPUEN_06475 [XRN94094.1]; ACPUEN_07470 [XRN94286.1]; ACPUEN_05975 [XRN93996.1]; ACPUEN_07495 [XRN94291.1]; ACPUEN_15655 [XRN91876.1]; ACPUEN_17645 [XRN92267.1]; ACPUEN_07700 [XRN94331.1]; ACPUEN_15800 [XRN91905.1]; ACPUEN_07460 [XRN94284.1]; ACPUEN_07710 [XRN94333.1]; ACPUEN_15660 [XRN91877.1]; ACPUEN_07740 [XRN94339.1]
GT5 (1): ACPUEN_15440 (fragment) [XRN91833.1]
GT8 (1): ACPUEN_07685 [XRN94328.1]
GT19 (1): ACPUEN_18900 (LpxB) [XRN92509.1]
GT20 (1): ACPUEN_17855 [XRN92308.1]
GT26 (1): ACPUEN_06465 (fragment) [XRN94092.1]
GT28 (1): ACPUEN_12760 (MurG) [XRN91310.1]
GT30 (1): ACPUEN_17615 [XRN92261.1]
GT51 (2): ACPUEN_13025 [XRN91362.1]; ACPUEN_14615 (MtgA) [XRN91676.1]
GT119 (2): ACPUEN_12765 [XRN91311.1]; ACPUEN_13315 (RodA) [XRN91419.1]
GTnc (6): ACPUEN_09145 [XRN94613.1]; ACPUEN_07465 [XRN94285.1]; ACPUEN_07780 [XRN94347.1]; ACPUEN_05410 [XRN93884.1]; ACPUEN_07735 [XRN94338.1]; ACPUEN_12245 [XRN91209.1]
PL1 (2): ACPUEN_10355 [XRN90843.1]; ACPUEN_10365 [XRN90845.1]
PL8 (1): ACPUEN_06040 [XRN94009.1]
PL10 (1): ACPUEN_02440 (PelA) [XRN93309.1]
PL11 (1): ACPUEN_10710 [XRN90913.1]
PL24 (1): ACPUEN_05545 [XRN93911.1]
PL37 (1): ACPUEN_05560 [XRN93914.1]
PL38 (1): ACPUEN_19510 [XRN92625.1]
CE4 (1): ACPUEN_18290 [XRN92391.1]
CE6 (2): ACPUEN_02615 [XRN93343.1]; ACPUEN_19835 [XRN92690.1]
CE8 (2): ACPUEN_10405 [XRN90853.1]; ACPUEN_10385 [XRN90849.1]
CE11 (1): ACPUEN_19060 [XRN92537.1]
CE12 (2): ACPUEN_10395 [XRN90851.1]; ACPUEN_10390 [XRN90850.1]
CE12+CE12 (1): ACPUEN_05660 [XRN93933.1]
CE14 (1): ACPUEN_05280 (Bshb1) [XRN93860.1]
CE15 (3): ACPUEN_05065 [XRN93818.1]; ACPUEN_00190 [XRN92872.1]; ACPUEN_10780 [XRN90927.1]
CE20 (1): ACPUEN_05740 [XRN93949.1]
CBM6 (1): ACPUEN_02085 [XRN93239.1]
CBM32 (1): ACPUEN_04255 [XRN93663.1]
CBM48+GH13 (1): ACPUEN_09930 [XRN94771.1]
CBM50 (1): ACPUEN_05285 [XRN93861.1]
CBM50+CBM50+CBM50 (1): ACPUEN_06920 [XRN94181.1]
CBM103 (1): ACPUEN_10660 [XRN90903.1]